A KEGG organism pathway
Organism: Candidatus Hoaglandella endobia (Prokaryotes > Bacteria > Enterobacteria > Hoaglandella)
Genes are placed on KEGG's reference pathway by orthology. The organism may not use every step.

Reactions
* D-Glucose 1-phosphate => UDP-glucose. UTP + D-Glucose 1-phosphate <=> Diphosphate + UDP-glucose (R00289, EC 2.7.7.9). Catalysed by UTP--glucose-1-phosphate uridylyltransferase: galU (TPER_HE00046).
* D-Glucose 1-phosphate <=> D-Glucose 6-phosphate (R08639, EC 5.4.2.2). Catalysed by phosphoglucomutase: pgm (TPER_HE00547).
* D-Glucose 6-phosphate <=> D-Fructose 6-phosphate (R00771, EC 5.3.1.9). Catalysed by glucose-6-phosphate isomerase: pgi (TPER_HE00559).

The pathway described above: Starch and sucrose metabolism - Candidatus Hoaglandella endobia
KEGG pathway hed00500
Class: Metabolism > Carbohydrate metabolism
